Pathway: Phosphotransferase system (PTS) - Leclercia sp. W17
KEGG pathway lee02060
Organism: Leclercia sp. W17 (Prokaryotes > Bacteria > Enterobacteria > Leclercia)
Projected from a reference pathway through KEGG orthologs, so not all of it need apply to this organism.
Class: Environmental Information Processing > Membrane transport

The phosphoenolpyruvate (PEP)-dependent phosphotransferase system (PTS) is a major mechanism used by bacteria for uptake of carbohydrates, particularly hexoses, hexitols, and disaccharides, where the source of energy is from PEP. The PTS consists of two general components, enzyme I (EI) and histidine phosphocarrier protein (HPr), and of membrane-bound sugar specific permeases (enzymes II). Each enzyme II (EII) complex consists of one or two hydrophobic integral membrane domains (domains C and D) and two hydrophilic domains (domains A and B). EII complexes may exist as distinct proteins or as a single multidomain protein. The PTS catalyzes the uptake of carbohydrates and their conversion into their respective phosphoesters during transport. There are four successive phosphoryl transfers in the PTS. Initial autophosphorylation of EI, using PEP as a substrate, is followed by transfer of the phosphoryl group from EI to HPr. EIIA catalyzes the self-phosphoryl transfer from HPr after which the phosphoryl group is transferred to histidine or cysteine residues of EIIB. The sugar is transported through the membrane-bound EIIC and is phosphorylated by the appropriate sugar-specific EIIB.

Interactions and regulation (reference wiring, genes placed by orthology):
- DVA44_06450 [ptsI] activates DVA44_06455 [ptsH] by phosphorylation.
- DVA44_06455 [ptsH] activates the complex of DVA44_06445 [crr] + DVA44_14955 [ptsG], DVA44_17375 [nagE], the complex of DVA44_06085 [malX] + DVA44_06445 [crr], DVA44_05885 [scrA], the complex of DVA44_04960 [ascF] + DVA44_06445 [crr], the complex of DVA44_21355 [treB] + DVA44_06445 [crr], DVA44_06445 [crr], the complex of DVA44_00215 [celB] group (DVA44_00215 [celB], DVA44_01440 [celB], DVA44_04475 [celB], DVA44_14190 [celB], DVA44_20740 [celB]) + DVA44_00220 [celA]/DVA44_00985 [celA]/DVA44_14195 [celA] + DVA44_00205 [celC] group (DVA44_00205 [celC], DVA44_00980 [celC], DVA44_01435 [celC], DVA44_14185 [celC]), DVA44_00635 [mtlA], the complex of DVA44_09410 [manZ] + DVA44_09415 [manY] + DVA44_09420 [manX], the complex of srlE + DVA44_05010 [srlB] + srlA, the complex of DVA44_00090 [ulaA]/DVA44_19085 [ulaA]/DVA44_21635 [ulaA] + cmtB/DVA44_21625 [ulaC] + DVA44_00085 [ulaB]/DVA44_19080 [ulaB]/DVA44_21630 [ulaB], the complex of DVA44_16570 [gfrD] + DVA44_16575 [gfrC] + DVA44_16580 [gfrB] + DVA44_16585 [gfrA] and DVA44_18230 [ptsG] by phosphorylation.
- The complex of DVA44_06445 [crr] + DVA44_14955 [ptsG] is linked to D-Glucose 6-phosphate (relation type not given).
- The complex of DVA44_09410 [manZ] + DVA44_09415 [manY] + DVA44_09420 [manX] is linked to D-Mannose 6-phosphate (relation type not given).
- DVA44_18230 [ptsG] is linked to D-Glucose 6-phosphate (relation type not given).
- DVA44_17375 [nagE] is linked to N-Acetyl-D-glucosamine 6-phosphate (relation type not given).
- The complex of DVA44_06085 [malX] + DVA44_06445 [crr] is linked to Maltose 6'-phosphate/D-Glucose 6-phosphate (relation type not given).
- The complex of DVA44_16570 [gfrD] + DVA44_16575 [gfrC] + DVA44_16580 [gfrB] + DVA44_16585 [gfrA] is linked to Fructoselysine 6-phosphate/Glucoselysine-6-phosphate (relation type not given).
- DVA44_05885 [scrA] is linked to Sucrose 6-phosphate (relation type not given).
- The complex of DVA44_04960 [ascF] + DVA44_06445 [crr] is linked to Arbutin 6-phosphate/Salicin 6-phosphate/6-Phospho-beta-D-glucosyl-(1,4)-D-glucose (relation type not given).
- DVA44_06445 [crr] is linked to N-Acetylmuramic acid 6-phosphate (relation type not given).
- The complex of DVA44_21355 [treB] + DVA44_06445 [crr] is linked to alpha,alpha'-Trehalose 6-phosphate (relation type not given).
- The complex of srlE + DVA44_05010 [srlB] + srlA is linked to Sorbitol 6-phosphate (relation type not given).
- DVA44_00635 [mtlA] is linked to D-Mannitol 1-phosphate (relation type not given).
- The complex of DVA44_00090 [ulaA]/DVA44_19085 [ulaA]/DVA44_21635 [ulaA] + cmtB/DVA44_21625 [ulaC] + DVA44_00085 [ulaB]/DVA44_19080 [ulaB]/DVA44_21630 [ulaB] is linked to L-Ascorbate 6-phosphate (relation type not given).
- The complex of DVA44_00215 [celB] group + DVA44_00220 [celA]/DVA44_00985 [celA]/DVA44_14195 [celA] + DVA44_00205 [celC] group is linked to N,N'-Diacetylchitobiose 6'-phosphate/6-Phospho-beta-D-glucosyl-(1,4)-D-glucose (relation type not given).
- DVA44_06450 [ptsI] activates DVA44_07380 [fruB]/DVA44_06455 [ptsH] by phosphorylation.
- DVA44_07380 [fruB]/DVA44_06455 [ptsH] activates DVA44_07390 [fruA] group (DVA44_07390 [fruA], DVA44_19105 [fruA], DVA44_19100 [fruAb], DVA44_19095 [fruB]) by phosphorylation.
- D-Glucose is linked to the complex of DVA44_06445 [crr] + DVA44_14955 [ptsG] (relation type not given).
- D-Mannose is linked to the complex of DVA44_09410 [manZ] + DVA44_09415 [manY] + DVA44_09420 [manX] (relation type not given).
- DVA44_07385 [fruK] is linked to beta-D-Fructose 1,6-bisphosphate (relation type not given).
- N-Acetyl-D-glucosamine is linked to DVA44_17375 [nagE] (relation type not given).
- Maltose/D-Glucose is linked to the complex of DVA44_06085 [malX] + DVA44_06445 [crr] (relation type not given).
- D-Glucose/D-Glucoside is linked to DVA44_18230 [ptsG] (relation type not given).
- Fructoselysine/Glucoselysine is linked to the complex of DVA44_16570 [gfrD] + DVA44_16575 [gfrC] + DVA44_16580 [gfrB] + DVA44_16585 [gfrA] (relation type not given).
- DVA44_04535 [ptsP] activates DVA44_02635 [ptsO] by phosphorylation.
- DVA44_02635 [ptsO] activates DVA44_02645 [ptsN] by phosphorylation.
- Sucrose is linked to DVA44_05885 [scrA] (relation type not given).
- Arbutin/Salicin/Cellobiose is linked to the complex of DVA44_04960 [ascF] + DVA44_06445 [crr] (relation type not given).
- Nitrogen is linked to DVA44_02645 [ptsN] (relation type not given).
- alpha,alpha-Trehalose is linked to the complex of DVA44_21355 [treB] + DVA44_06445 [crr] (relation type not given).
- N-Acetylmuramate is linked to DVA44_06445 [crr] (relation type not given).
- D-Sorbitol is linked to the complex of srlE + DVA44_05010 [srlB] + srlA (relation type not given).
- Mannitol is linked to DVA44_00635 [mtlA] (relation type not given).
- Ascorbate is linked to the complex of DVA44_00090 [ulaA]/DVA44_19085 [ulaA]/DVA44_21635 [ulaA] + cmtB/DVA44_21625 [ulaC] + DVA44_00085 [ulaB]/DVA44_19080 [ulaB]/DVA44_21630 [ulaB] (relation type not given).
- Cellobiose/Chitobiose is linked to the complex of DVA44_00215 [celB] group + DVA44_00220 [celA]/DVA44_00985 [celA]/DVA44_14195 [celA] + DVA44_00205 [celC] group (relation type not given).

Genes:
- DVA44_06450: phosphoenolpyruvate-protein phosphotransferase PtsI [K08483; EC 2.7.3.9]
- DVA44_06455: phosphocarrier protein HPr [K02784]
- DVA44_18230: PTS N-acetylglucosamine transporter subunit IICB [K20118; EC 2.7.1.199]
- DVA44_06445: PTS glucose transporter subunit IIA [K02777; EC 2.7.1.-]
- DVA44_14955: PTS glucose transporter subunit IIBC [K02779; EC 2.7.1.199]
- DVA44_17375: PTS N-acetyl glucosamine transporter subunit IIABC [K02804; EC 2.7.1.193]
- DVA44_06085: PTS glucose transporter subunit IIBC [K02791; EC 2.7.1.199, 2.7.1.208]
- DVA44_03760: PTS transporter subunit IICB [K20108; EC 2.7.1.208]
- DVA44_05885: PTS sugar transporter subunit IIC [K02810; EC 2.7.1.211]
- DVA44_04960: PTS cellobiose/arbutin/salicin transporter subunit IIBC [K02753; EC 2.7.1.-]
- DVA44_21355: PTS trehalose transporter subunit IIBC [K02819; EC 2.7.1.201]
- DVA44_00635: PTS mannitol transporter subunit IICBA [K02800; EC 2.7.1.197]
- DVA44_00205: PTS lactose/cellobiose transporter subunit IIA [K02759; EC 2.7.1.196, 2.7.1.205]
- DVA44_00980: PTS lactose/cellobiose transporter subunit IIA [K02759; EC 2.7.1.196, 2.7.1.205]
- DVA44_01435: hypothetical protein [K02759; EC 2.7.1.196, 2.7.1.205]
- DVA44_14185: PTS N,N'-diacetylchitobiose transporter subunit IIA [K02759; EC 2.7.1.196, 2.7.1.205]
- DVA44_00220: PTS sugar transporter subunit IIB [K02760; EC 2.7.1.196, 2.7.1.205]
- DVA44_00985: PTS sugar transporter subunit IIB [K02760; EC 2.7.1.196, 2.7.1.205]
- DVA44_14195: PTS sugar transporter subunit IIB [K02760; EC 2.7.1.196, 2.7.1.205]
- DVA44_00215: PTS sugar transporter subunit IIC [K02761]
- DVA44_01440: PTS sugar transporter subunit IIC [K02761]
- DVA44_04475: PTS sugar transporter subunit IIC [K02761]
- DVA44_14190: PTS N,N'-diacetylchitobiose transporter subunit IIC [K02761]
- DVA44_20740: PTS sugar transporter subunit IIC [K02761]
- DVA44_09420: PTS mannose transporter subunit IIAB [K02794; EC 2.7.1.191]
- DVA44_09415: PTS mannose/fructose/sorbose transporter subunit IIC [K02795]
- DVA44_09410: PTS mannose transporter subunit IID [K02796]
- DVA44_16585: PTS sugar transporter subunit IIA [K19506; EC 2.7.1.-]
- DVA44_16580: PTS mannose/fructose/sorbose transporter subunit IIB [K19507; EC 2.7.1.-]
- DVA44_16575: PTS mannose/fructose/sorbose/N-acetylgalactosamine transporter subunit IIC [K19508]
- DVA44_16570: PTS mannose/fructose/sorbose transporter family subunit IID [K19509]
- DVA44_05010: PTS glucitol/sorbitol transporter subunit IIA [K02781; EC 2.7.1.198]
- srlE (DVA44_05015): PTS glucitol/sorbitol transporter subunit IIB [K02782; EC 2.7.1.198]
- srlA (DVA44_05020): PTS glucitol/sorbitol transporter subunit IIC [K02783]
- cmtB (DVA44_19075): PTS mannitol transporter subunit IIA [K02821; EC 2.7.1.194]
- DVA44_21625: PTS ascorbate transporter subunit IIA [K02821; EC 2.7.1.194]
- DVA44_00085: PTS sugar transporter IIB [K02822; EC 2.7.1.194]
- DVA44_19080: PTS sugar transporter subunit IIB [K02822; EC 2.7.1.194]
- DVA44_21630: PTS ascorbate transporter subunit IIB [K02822; EC 2.7.1.194]
- DVA44_00090: PTS sugar transporter subunit IIC [K03475]
- DVA44_19085: PTS ascorbate transporter subunit IIC [K03475]
- DVA44_21635: PTS ascorbate transporter subunit IIC [K03475]
- DVA44_07380: HPr family phosphocarrier protein [K11183; EC 2.7.1.202]
- DVA44_07390: PTS fructose transporter subunit IIBC [K02770; EC 2.7.1.202]
- DVA44_19105: PTS fructose transporter subunit IIC [K02770; EC 2.7.1.202]
- DVA44_19100: PTS fructose transporter subunit IIB [K02769; EC 2.7.1.202]
- DVA44_19095: PTS sugar transporter subunit IIA [K02768; EC 2.7.1.202]
- DVA44_07385: 1-phosphofructokinase [K00882; EC 2.7.1.56]
- DVA44_04535: phosphoenolpyruvate-protein phosphotransferase PtsP [K08484; EC 2.7.3.9]
- DVA44_02635: PTS phosphocarrier protein NPr [K08485]
- DVA44_02645: PTS IIA-like nitrogen regulatory protein PtsN [K02806; EC 2.7.1.-]
